Phospholipid metabolism in Gloeothece citriformis PCC 7424

Class: Lipid metabolism. Proteins placed by automatic annotation (unreviewed entries).

Member: acyl phosphate:glycerol-3-phosphate acyltransferase (EC 2.3.1.275). Genes: plsY (PCC7424_5082, B7KGU6)
  an acyl phosphate + sn-glycerol 3-phosphate = a 1-acyl-sn-glycero-3-phosphate + phosphate [RHEA:34075]
